A KEGG organism pathway
Organism: Methylovirgula sp. HY1 (Prokaryotes > Bacteria > Alphaproteobacteria > Methylovirgula)
The steps and any description are KEGG's general ones. This genome's genes are matched to them by orthology.
Only part of this genome's gene assignments is listed here.

Reactions
Apo-[acyl-carrier protein] => Acyl-carrier protein. CoA + Apo-[acyl-carrier protein] <=> Adenosine 3',5'-bisphosphate + Acyl-carrier protein (R01625, EC 2.7.8.7). Catalysed by holo-[acyl-carrier protein] synthase: acpS (MHY1_00388).

Name of this pathway: Mycolic acid biosynthesis - Methylovirgula sp. HY1
KEGG pathway mehy00074
Class: Metabolism > Lipid metabolism
